Ligand: Q6UJX4
Organism: Solanum lycopersicum

Receptors in cell-cell communication lists:
1. K4B3K8: listed by PlantPhoneDB; from orthologs
2. K4B7J8: listed by PlantPhoneDB; from orthologs
3. K4B7X9: listed by PlantPhoneDB; from orthologs
4. K4BCG2: listed by PlantPhoneDB; from orthologs
5. K4BL73: listed by PlantPhoneDB; from orthologs
6. K4BX68: listed by PlantPhoneDB; from orthologs
7. K4BX69: listed by PlantPhoneDB; from orthologs
8. K4BX70: listed by PlantPhoneDB; from orthologs
9. K4BX72: listed by PlantPhoneDB; from orthologs
10. K4BX73: listed by PlantPhoneDB; from orthologs
11. K4CRE6: listed by PlantPhoneDB; from orthologs
12. K4CRU7: listed by PlantPhoneDB; from orthologs
13. K4CRU8: listed by PlantPhoneDB; from orthologs
14. K4CRU9: listed by PlantPhoneDB; from orthologs
15. K4CRV0: listed by PlantPhoneDB; from orthologs
16. K4CRZ6: listed by PlantPhoneDB; from orthologs
17. K4CXL8: listed by PlantPhoneDB; from orthologs
18. K4D103: listed by PlantPhoneDB; from orthologs
19. K4D1Z5: listed by PlantPhoneDB; from orthologs
20. K4DAS1: listed by PlantPhoneDB; from orthologs
21. K4DAZ7: listed by PlantPhoneDB; from orthologs
22. MRLK1: listed by PlantPhoneDB; from orthologs
23. MRLK3: listed by PlantPhoneDB; from orthologs
24. MRLK4: listed by PlantPhoneDB; from orthologs